One subsystem of EMBL GEMs Flexistipes sinusarabici DSM 4947, a genome-scale metabolic model of Flexistipes sinusarabici DSM 4947: 4 reactions and 4 genes.
The model file names no subsystems; reactions are grouped by the subsystem or pathway that their identifiers have in BiGG, VMH, KEGG or MetaCyc, so a group may be only a fragment of its pathway.

- L-Malate + NADP+ -> CO2 + NADPH + Pyruvate in the cytosol. Malic enzyme (NADP) (EC 1.1.1.40), encoded by WP_013886016.1.
- H2O + Diphosphate -> H+ + 2 Phosphate in the cytosol. Inorganic diphosphatase (EC 3.6.1.1), encoded by WP_013885732.1 or WP_013886344.1.
- H2O + Inorganic triphosphate -> H+ + Phosphate + Diphosphate in the cytosol. Inorganic triphosphatase (EC 3.6.1.25), encoded by WP_013885732.1 or WP_013886344.1.
- ATP + Oxaloacetate -> ADP + CO2 + Phosphoenolpyruvate in the cytosol. Phosphoenolpyruvate carboxykinase (EC 4.1.1.49), encoded by WP_013886682.1.

Subsystem: Anaplerotic Reactions